# Aminoacyl-tRNA biosynthesis - Sphingomonas paeninsulae
KEGG pathway spha00970
Organism: Sphingomonas paeninsulae (Prokaryotes > Bacteria > Alphaproteobacteria > Sphingomonas)
The steps and any description are KEGG's general ones. This genome's genes are matched to them by orthology.
Class: Genetic Information Processing > Translation

## Reactions
  L-Asparaginyl-tRNA(Asn) => L-Aspartyl-tRNA(Asn). L-Asparaginyl-tRNA(Asn) + L-Glutamate + Orthophosphate + ADP <=> L-Aspartyl-tRNA(Asn) + L-Glutamine + ATP + H2O (R04212, EC 6.3.5.6). Catalysed by aspartyl-tRNA(Asn)/glutamyl-tRNA(Gln) amidotransferase subunit C: gatC (D3Y57_19860).
  Glutaminyl-tRNA => L-Glutamyl-tRNA(Gln). Glutaminyl-tRNA + L-Glutamate + Orthophosphate + ADP <=> L-Glutamyl-tRNA(Gln) + L-Glutamine + ATP + H2O (R03905, EC 6.3.5.7). Catalysed by aspartyl-tRNA(Asn)/glutamyl-tRNA(Gln) amidotransferase subunit C: gatC.
  L-Glutamate => L-Glutamyl-tRNA(Glu). tRNA(Glu) + L-Glutamate + ATP <=> L-Glutamyl-tRNA(Glu) + Diphosphate + AMP (R05578, EC 6.1.1.17). Catalysed by glutamyl-tRNA synthetase: D3Y57_12135, D3Y57_18635.

## Other genes on the map
  D3Y57_01250: tRNA-Ala [K14218]
  D3Y57_13505: tRNA-Ala [K14218]
  D3Y57_14400: tRNA-Ala [K14218]
  D3Y57_17170: tRNA-Ala [K14218]
  D3Y57_01645: tRNA-Arg [K14219]
  D3Y57_15865: tRNA-Arg [K14219]
  D3Y57_18045: tRNA-Arg [K14219]
  D3Y57_19340: tRNA-Arg [K14219]
  D3Y57_05735: tRNA-Asn [K14220]
  D3Y57_06840: tRNA-Asp [K14221]
  D3Y57_18000: tRNA-Cys [K14222]
  D3Y57_08200: tRNA-Gln [K14223]
  D3Y57_10150: tRNA-Gln [K14223]
  D3Y57_11930: tRNA-Glu [K14224]
  D3Y57_17860: tRNA-Glu [K14224]
  D3Y57_08545: tRNA-Gly [K14225]
  D3Y57_12220: tRNA-Gly [K14225]
  D3Y57_12815: tRNA-Gly [K14225]
  D3Y57_06435: tRNA-His [K14226]
  D3Y57_01255: tRNA-Ile [K14227]
  D3Y57_13500: tRNA-Ile [K14227]
  D3Y57_05575: tRNA-Leu [K14228]
  D3Y57_07795: tRNA-Leu [K14228]
  D3Y57_12465: tRNA-Leu [K14228]
  D3Y57_12880: tRNA-Leu [K14228]
  D3Y57_17135: tRNA-Leu [K14228]
  D3Y57_08405: tRNA-Lys [K14229]
  D3Y57_19715: tRNA-Lys [K14229]
  D3Y57_01235: tRNA-Met [K14230]
  D3Y57_05935: tRNA-Met [K14230]
  D3Y57_13520: tRNA-Met [K14230]
  D3Y57_18155: tRNA-Met [K14230]
  D3Y57_13950: tRNA-Phe [K14231]
  D3Y57_05940: tRNA-Pro [K14232]
  D3Y57_10925: tRNA-Pro [K14232]
  D3Y57_16100: tRNA-Pro [K14232]
  D3Y57_06280: tRNA-Ser [K14233]
  D3Y57_10250: tRNA-Ser [K14233]
  D3Y57_11005: tRNA-Ser [K14233]
  D3Y57_17635: tRNA-Ser [K14233]
  D3Y57_09520: tRNA-Thr [K14234]
  D3Y57_11275: tRNA-Thr [K14234]
  D3Y57_16820: tRNA-Thr [K14234]
  D3Y57_16935: tRNA-Trp [K14235]
  D3Y57_12835: tRNA-Tyr [K14236]
  D3Y57_06505: tRNA-Val [K14237]
  D3Y57_06880: tRNA-Val [K14237]
  D3Y57_09770: tRNA-Val [K14237]
  D3Y57_19870: Asp-tRNA(Asn)/Glu-tRNA(Gln) amidotransferase GatCAB subunit
